MapMan bin: Cell wall organisation > hemicellulose > xyloglucan > modification and degradation > alpha-L-fucosidase (FXG)
Species: Solanum tuberosum
Database: MapMan bin assignment (PLAZA 5.0)
Identifier: 21.2.1.2.7
Parent bin: Cell wall organisation > hemicellulose > xyloglucan > modification and degradation

Genes assigned to this bin (2):
- LOC102578574 (GDSL esterase/lipase At3g26430-like)
- PGSC0003DMG402018597
